Propanoate degradation in Alteromonas naphthalenivorans

Class: Organic acid metabolism. Proteins placed by automatic annotation (unreviewed entries).

Member: aconitate hydratase (EC 4.2.1.3); 2-methylisocitrate dehydratase (EC 4.2.1.99). Genes: ambt_14830 (F5ZEK6)
  citrate = D-threo-isocitrate [RHEA:10336]
  (2S,3R)-3-hydroxybutane-1,2,3-tricarboxylate = 2-methyl-cis-aconitate + H2O [RHEA:17941]
Member: methylisocitrate lyase (EC 4.1.3.30). Genes: prpB (ambt_01730, F5ZAD0)
  (2S,3R)-3-hydroxybutane-1,2,3-tricarboxylate = pyruvate + succinate [RHEA:16809]
